MapMan bin: Solute transport > carrier-mediated transport > APC superfamily > AAAP family > proline transporter (ProT)
Species: Petunia axillaris
Database: MapMan bin assignment (PLAZA 5.0)
Identifier: 24.2.3.4.3
Parent bin: Solute transport > carrier-mediated transport > APC superfamily > AAAP family

Genes assigned to this bin (5):
Peaxi162Scf00401g00003, Peaxi162Scf00951g00333, Peaxi162Scf00951g00334, Peaxi162Scf00957g00015, Peaxi162Scf00957g00018
